Organism: Cucumis sativus L.
Source: MapMan bin assignment (PLAZA 5.0)

Genes assigned to this bin (1):
- CsaV3_4G037700

MapMan bin: Multi-process regulation > UPR (Unfolded Protein Response) signalling > IRE1-bZIP60 pathway > transcription factor (bZIP60)
Identifier: 27.11.1.2
Parent bin: Multi-process regulation > UPR (Unfolded Protein Response) signalling > IRE1-bZIP60 pathway
